Vitamin B6 metabolism in Pyrobaculum sp. 1860
Subsystem of Path2Models BMID000000141866, a genome-scale metabolic model of Pyrobaculum sp. 1860. It holds 2 reactions and 3 genes.
The model assigns no subsystems; reactions are grouped by the KEGG pathway of their KEGG reaction, so a group may be only a fragment of its pathway. Arrows are two-way because the pipeline did not curate directions.

1. Pyridoxal 5-phosphate synthase (MNXR60414_i), EC 4.3.3.6
   H(+) + pyridoxal 5'-phosphate + 3 H2O + L-glutamate + phosphate <-> D-ribulose 5-phosphate(2-) + L-glutamine zwitterion + D-glyceraldehyde 3-phosphate  (intracellular)
   Genes: pdxT or pdxS

2. O-Phospho-4-hydroxy-L-threonine phospho-lyase (adding water) (MNXR239_i), EC 4.2.3.1
   H2O + 4-(phosphonooxy)-L-threonine <-> 4-hydroxy-L-threonine + phosphate  (intracellular)
   Genes: thrC